Organism: Zea mays
Source: MapMan bin assignment (MapMan store resource 537)

Subgroup 1 (5):
LOC100284670, Zm00001d011142, Zm00001d018035, Zm00001d044519, Zm00001d044825

Subgroup 2 (11):
LOC103631026 LOC100285205 LOC103635017 LOC100278991 LOC100381753 LOC100383982 LOC103646273 LOC103633146 LOC100191188 LOC103649534 Zm00001d004951

MapMan bin: RNA biosynthesis > transcriptional regulation > NIN-like  transcription factor superfamily
Identifier: 15.5.6
Parent bin: RNA biosynthesis > transcriptional regulation
Child terms with annotated genes: RNA biosynthesis > transcriptional regulation > NIN-like  transcription factor superfamily > transcription factor (RKD) (5); RNA biosynthesis > transcriptional regulation > NIN-like  transcription factor superfamily > transcription factor (NLP) (11)
